Organism: Brassica napus
Source: MapMan bin assignment (PLAZA 5.0)

Genes assigned to this bin (5):
C08p30060, C08p53960, A06p09190, A09p47810, C05p10770

MapMan bin: Cytoskeleton organisation > microtubular network > Kinesin microtubule-based motor protein activities > motor protein (Kinesin-U)
Identifier: 20.1.3.13
Parent bin: Cytoskeleton organisation > microtubular network > Kinesin microtubule-based motor protein activities
